# Predicted complex AAMP-AEN-DNAJC21-KIF22
Organism: Homo sapiens
Complex Portal accession: CPX-18678

Components:
- AAMP (Angio-associated migratory cell protein, UniProt Q13685)
- KIF22 (Kinesin-like protein KIF22, UniProt Q14807)
- DNAJC21 (DnaJ homolog subfamily C member 21, UniProt Q5F1R6)
- AEN (Apoptosis-enhancing nuclease, UniProt Q8WTP8)

hu.MAP: huMAP3_06329.1
Evidence: machine learning method evidence used in automatic assertion (ECO:0008004)